Fatty acid metabolism in Leishmania panamensis

Class: Lipid metabolism. Proteins placed by automatic annotation (unreviewed entries).

Other members. Genes: LPMP_210470 (A0A088RQ91)
